Organism: Vigna radiata
Source: PlantRegMap
Method: promoter scan with the factor's binding motif, no further support

Genes with the motif in their promoter (529):
Vradi11g08190 Vradi07g00540 Vradi06g06100 Vradi0146s00110 Vradi09g06850 Vradi11g07350 Vradi04g02290 Vradi08g18250 Vradi03g02640 Vradi06g07150 Vradi05g00440 Vradi0390s00070 Vradi07g06500 Vradi02g04720 Vradi07g26490 Vradi0149s00200 Vradi05g12240 Vradi06g04110 Vradi08g04000 Vradi05g19340 Vradi05g13990 Vradi09g05290 Vradi07g09450 Vradi09g00060 Vradi01g12630
Vradi07g10040 Vradi0083s00610 Vradi10g11430 Vradi0247s00100 Vradi08g19130 Vradi05g09100 Vradi02g01590 Vradi01g13640 Vradi06g07870 Vradi01g01210 Vradi11g02990 Vradi08g14280 Vradi08g06520 Vradi08g14490 Vradi10g12780 Vradi0043s00100 Vradi07g26690 Vradi11g07450 Vradi06g13980 Vradi04g03460 Vradi09g01620 Vradi01g06770 Vradi03g09210 Vradi07g07190 Vradi01g04500
Vradi05g11470 Vradi07g26100 Vradi06g07900 Vradi02g01440 Vradi07g10120 Vradi08g11140 Vradi08g01610 Vradi0234s00230 Vradi08g15200 Vradi03g01470 Vradi0007s02340 Vradi01g05260 Vradi07g23830 Vradi0372s00010 Vradi10g05490 Vradi04g08930 Vradi07g29890 Vradi0007s01510 Vradi07g18360 Vradi08g02390 Vradi0208s00120 Vradi02g02500 Vradi0406s00030 Vradi07g20570 Vradi03g06390
Vradi06g11690 Vradi08g19280 Vradi07g22700 Vradi02g13660 Vradi01g11070 Vradi11g09420 Vradi02g11490 Vradi0421s00070 Vradi06g05570 Vradi07g07700 Vradi10g03830 Vradi04g00400 Vradi02g09080 Vradi06g14940 Vradi04g04000 Vradi0133s00300 Vradi0385s00070 Vradi02g04850 Vradi01g00780 Vradi05g01500 Vradi10g03860 Vradi08g14710 Vradi08g01230 Vradi02g09800 Vradi09g02920
Vradi09g01550 Vradi02g06080 Vradi07g14020 Vradi08g08270 Vradi04g10470 Vradi07g11070 Vradi02g08280 Vradi05g19740 Vradi09g02790 Vradi06g11080 Vradi08g19920 Vradi0384s00030 Vradi10g03850 Vradi0585s00010 Vradi01g12030 Vradi04g04250 Vradi10g01730 Vradi08g04130 Vradi0234s00010 Vradi08g00990 Vradi08g14300 Vradi0253s00110 Vradi08g09590 Vradi0264s00150 Vradi08g19470
Vradi11g05810 Vradi01g06990 Vradi01g06330 Vradi10g08140 Vradi10g00420 Vradi0373s00100 Vradi11g09050 Vradi0294s00080 Vradi11g01800 Vradi08g04510 Vradi01g06270 Vradi05g13210 Vradi05g12280 Vradi0051s00570 Vradi0189s00090 Vradi07g06640 Vradi07g19460 Vradi04g04950 Vradi0450s00040 Vradi07g29950 Vradi03g03530 Vradi02g03910 Vradi0111s00400 Vradi06g01040 Vradi07g09360
Vradi11g12200 Vradi07g13200 Vradi09g05620 Vradi07g15800 Vradi08g09680 Vradi04g04390 Vradi01g05580 Vradi05g16350 Vradi09g04170 Vradi03g02670 Vradi09g01860 Vradi05g01120 Vradi01g02720 Vradi0086s00700 Vradi05g00770 Vradi02g06870 Vradi11g06720 Vradi08g22010 Vradi09g02250 Vradi05g17420 Vradi02g11900 Vradi04g08980 Vradi0215s00090 Vradi07g11390 Vradi0438s00030
Vradi0108s00170 Vradi02g06490 Vradi10g12530 Vradi0095s00120 Vradi05g07410 Vradi09g04960 Vradi01g11050 Vradi08g14380 Vradi0183s00080 Vradi01g07830 Vradi07g14030 Vradi01g08650 Vradi0007s00640 Vradi05g10750 Vradi07g06940 Vradi08g01510 Vradi01g01360 Vradi05g19730 Vradi10g01260 Vradi0161s00190 Vradi10g02330 Vradi10g12190 Vradi08g18040 Vradi01g00320 Vradi10g01790
Vradi05g12440 Vradi04g03120 Vradi03g08490 Vradi0208s00110 Vradi0506s00020 Vradi06g09080 Vradi08g08000 Vradi07g08680 Vradi09g07950 Vradi08g06030 Vradi0223s00070 Vradi01g11090 Vradi02g03810 Vradi0310s00060 Vradi05g03690 Vradi05g11040 Vradi05g12170 Vradi07g19440 Vradi05g23530 Vradi09g02360 Vradi03g10190 Vradi10g11930 Vradi0234s00260 Vradi07g17620 Vradi01g00410
Vradi02g05750 Vradi04g01190 Vradi07g07320 Vradi10g09800 Vradi08g11520 Vradi08g17660 Vradi03g09350 Vradi05g08580 Vradi02g07890 Vradi08g18060 Vradi04g01310 Vradi04g08160 Vradi02g06900 Vradi0374s00120 Vradi11g09790 Vradi0133s00060 Vradi06g15160 Vradi03g02990 Vradi08g05870 Vradi0023s00670 Vradi10g11060 Vradi0161s00140 Vradi0301s00040 Vradi11g12190 Vradi09g09680
Vradi0194s00280 Vradi01g12600 Vradi0281s00140 Vradi07g00060 Vradi0169s00240 Vradi05g05610 Vradi03g01670 Vradi07g24290 Vradi01g07710 Vradi08g12080 Vradi0023s00810 Vradi02g07050 Vradi02g13240 Vradi02g02660 Vradi07g12440 Vradi05g18060 Vradi10g05020 Vradi08g16320 Vradi01g07410 Vradi07g18920 Vradi08g20520 Vradi05g20140 Vradi07g23530 Vradi0170s00130 Vradi08g11430
Vradi11g05670 Vradi0131s00120 Vradi06g05370 Vradi08g01770 Vradi04g00590 Vradi0043s00620 Vradi01g07330 Vradi02g05990 Vradi08g12880 Vradi01g07420 Vradi03g04920 Vradi10g02020 Vradi03g04930 Vradi07g00670 Vradi06g02460 Vradi0363s00050 Vradi0007s01270 Vradi04g05500 Vradi07g09720 Vradi09g01890 Vradi07g15720 Vradi08g10450 Vradi01g03950 Vradi06g08480 Vradi07g02750
Vradi07g20560 Vradi0007s01720 Vradi07g25200 Vradi07g18530 Vradi03g09580 Vradi0374s00010 Vradi0565s00010 Vradi01g12040 Vradi10g10510 Vradi01g11850 Vradi07g09650 Vradi07g21350 Vradi07g22480 Vradi0023s00860 Vradi0169s00250 Vradi0146s00180 Vradi06g09380 Vradi08g08010 Vradi06g01680 Vradi08g01680 Vradi06g14130 Vradi07g21050 Vradi01g10130 Vradi0315s00020 Vradi0215s00340
Vradi10g11240 Vradi06g11480 Vradi01g04550 Vradi0007s02630 Vradi0083s01350 Vradi09g00760 Vradi06g14770 Vradi09g00730 Vradi07g06050 Vradi07g11620 Vradi0198s00060 Vradi09g02190 Vradi02g07830 Vradi0158s00220 Vradi07g00590 Vradi0424s00020 Vradi07g01070 Vradi06g15720 Vradi0319s00050 Vradi05g13920 Vradi05g08900 Vradi0381s00010 Vradi08g06140 Vradi10g02710 Vradi06g12860
Vradi06g16590 Vradi0023s00320 Vradi05g08240 Vradi06g12410 Vradi06g13650 Vradi0154s00130 Vradi07g18600 Vradi05g13200 Vradi02g04080 Vradi10g03580 Vradi06g00120 Vradi06g15470 Vradi05g04340 Vradi04g07940 Vradi0381s00050 Vradi0252s00060 Vradi01g07500 Vradi08g12360 Vradi05g07210 Vradi02g05400 Vradi05g19750 Vradi0337s00110 Vradi08g13350 Vradi06g08230 Vradi03g05980
Vradi01g12090 Vradi08g19660 Vradi08g12300 Vradi07g16110 Vradi04g08660 Vradi07g08250 Vradi05g13060 Vradi07g21270 Vradi05g01150 Vradi08g15280 Vradi05g14580 Vradi07g27460 Vradi10g01570 Vradi01g12980 Vradi0083s00160 Vradi07g01930 Vradi01g11170 Vradi08g13960 Vradi01g11060 Vradi01g05320 Vradi08g05540 Vradi07g03280 Vradi07g11930 Vradi03g00790 Vradi11g09020
Vradi10g06640 Vradi03g07200 Vradi0048s00200 Vradi08g14910 Vradi02g04420 Vradi05g08910 Vradi11g10750 Vradi06g06830 Vradi07g27030 Vradi09g02650 Vradi06g04580 Vradi07g20090 Vradi05g04520 Vradi0086s00110 Vradi10g01860 Vradi07g08760 Vradi11g00530 Vradi07g01130 Vradi0161s00230 Vradi02g07360 Vradi08g06070 Vradi09g06810 Vradi07g00900 Vradi06g02080 Vradi11g07060
Vradi03g02230 Vradi05g08000 Vradi0161s00530 Vradi0007s00170 Vradi0100s00380 Vradi05g13770 Vradi09g09490 Vradi06g02720 Vradi09g03540 Vradi0007s02150 Vradi02g12640 Vradi07g17660 Vradi06g14530 Vradi11g09350 Vradi02g03080 Vradi05g16730 Vradi0167s00050 Vradi07g30390 Vradi03g07490 Vradi10g02610 Vradi0161s00010 Vradi05g06710 Vradi07g16850 Vradi06g15100 Vradi02g11360
Vradi0327s00080 Vradi07g07720 Vradi11g04000 Vradi07g20870 Vradi07g20490 Vradi01g00790 Vradi0251s00070 Vradi11g09900 Vradi10g00460 Vradi03g07170 Vradi04g10430 Vradi10g03170 Vradi11g05040 Vradi06g05530 Vradi05g18720 Vradi01g08690 Vradi04g04320 Vradi10g03690 Vradi07g09380 Vradi04g11430 Vradi05g16060 Vradi08g01330 Vradi10g06380 Vradi05g22600 Vradi06g04190
Vradi07g16970 Vradi08g04350 Vradi01g08960 Vradi10g13240 Vradi01g14340 Vradi07g07710 Vradi01g03780 Vradi03g08030 Vradi05g03940 Vradi05g08300 Vradi05g17730 Vradi0390s00060 Vradi04g02190 Vradi07g17230 Vradi04g08910 Vradi09g02070 Vradi05g10680 Vradi06g02190 Vradi09g01740 Vradi06g10310 Vradi0269s00020 Vradi0100s00390 Vradi10g02500 Vradi10g03990 Vradi06g13720
Vradi11g09600 Vradi10g04410 Vradi01g12830 Vradi07g10370 Vradi0179s00170 Vradi0415s00030 Vradi05g01850 Vradi10g05270 Vradi08g02600 Vradi03g09990 Vradi11g02570 Vradi06g06710 Vradi0133s00090 Vradi0086s00120 Vradi06g12930 Vradi05g01110 Vradi11g03420 Vradi04g02210 Vradi0007s02080 Vradi0007s00820 Vradi0131s00090 Vradi04g09720 Vradi0403s00010 Vradi0301s00030 Vradi02g09070
Vradi10g12910 Vradi11g11110 Vradi0223s00290 Vradi03g08530

Regulon: Vradi07g19770 targets
